Organism: Syrrhaptes paradoxus. Proteins placed by automatic annotation (unreviewed entries).

Sub-pathway: (S)-allantoin from urate
Step 1 of 3: factor independent urate hydroxylase (EC 1.7.3.3). Genes: Uox (SYRPAR_R12410, A0A7L3AV74)
  urate + O2 + H2O = 5-hydroxyisourate + H2O2 [RHEA:21368]

Pathway: urate degradation (purine metabolism) in Syrrhaptes paradoxus.
